# Coenzyme metabolism > tetrapyrrol biosynthesis > siroheme biosynthesis > uroporphyrinogen III methyltransferase

Organism: Anthoceros agrestis
Source: MapMan bin assignment (PLAZA 5.0)

Genes assigned to this bin (1):
- AagrBONN_evm.TU.Sc2ySwM_344.3224

Identifier: 7.12.3.1
Parent bin: Coenzyme metabolism > tetrapyrrol biosynthesis > siroheme biosynthesis
